Cobalamin transport and metabolism - Scytonema sp. HK-05
KEGG pathway scyt04980
Organism: Scytonema sp. HK-05 (Prokaryotes > Bacteria > Cyanobacteriota > Scytonema)
Genes are placed on KEGG's reference pathway by orthology. The organism may not use every step.
Class: Organismal Systems > Digestive system

Interactions and regulation (reference wiring, genes placed by orthology):
* Key: -> activation, -| inhibition, => induced expression, =| repressed expression, --- binding, -+- dissociation, ..> indirect effect, -/- lost interaction, ... state change.
* SAMD_10410 [MMAB] -> Cob(II)alamin (binding/association)

Genes:
* SAMD_10410: cob(I)alamin adenosyltransferase [K00798; EC 2.5.1.17]
* SAMD_32510: methionine synthase [K00548; EC 2.1.1.13]
